MapMan bin: Phytohormone action > strigolactone > biosynthesis > carotenoid cleavage dioxygenase (CCD8)
Species: Pisum sativum
Database: MapMan bin assignment (PLAZA 5.0)
Identifier: 11.9.1.3
Parent bin: Phytohormone action > strigolactone > biosynthesis

Genes assigned to this bin (1):
- Psat0s1928g0120
